Oxidative phosphorylation in Saccharococcus thermophilus

Class: Energy metabolism. Proteins placed by automatic annotation (unreviewed entries).

Member: cytochrome-c oxidase (EC 7.1.1.9). Genes: BDD39_002425 (A0A846MJW3)
  4 Fe(II)-[cytochrome c] + O2 + 8 H(+)(in) = 4 Fe(III)-[cytochrome c] + 2 H2O + 4 H(+)(out) [RHEA:11436]
Member: cytochrome-c oxidase (EC 7.1.1.9). Genes: BDD39_000271 (A0A846M9S1)
  4 Fe(II)-[cytochrome c] + O2 + 8 H(+)(in) = 4 Fe(III)-[cytochrome c] + 2 H2O + 4 H(+)(out) [RHEA:11436]
  2 a quinol + O2 = 2 a quinone + 2 H2O [RHEA:55376]
